ecModel (Yeast-Species-GEMs, ec_Komagataella_pastoris_GEM): Reactions with no subsystem (part 10 of 18)
Organism: Komagataella pastoris (genes given as their S. cerevisiae orthologs)
3751 reactions and 794 genes.

- phosphatidyl-L-serine (1-16:0, 2-18:1) [cell envelope] + 2.1786e-06 prot_P40527 [cytoplasm] -> phosphatidyl-L-serine (1-16:0, 2-18:1) [endoplasmic reticulum membrane]. phosphatidyl-L-serine (1-16:0, 2-18:1) transport, ER membrane-cell envelope (reversible) (No1), encoded by NEO1.
- 2.1786e-06 prot_Q12674 [cytoplasm] + pmet_r_3817_REV [Golgi membrane] -> phosphatidyl-L-serine (1-16:0, 2-18:1) [endoplasmic reticulum membrane]. phosphatidyl-L-serine (1-16:0, 2-18:1) transport, ER membrane-Golgi membrane (reversible) (No2), encoded by DNF3.
- 2.1786e-06 prot_P40527 [cytoplasm] + pmet_r_3818 [endoplasmic reticulum membrane] -> phosphatidyl-L-serine (1-16:1, 2-18:1) [Golgi membrane]. phosphatidyl-L-serine (1-16:1, 2-18:1) transport, ER membrane-Golgi membrane (No1), encoded by NEO1.
- phosphatidyl-L-serine (1-16:1, 2-18:1) -> pmet_r_3818_REV in the Golgi membrane. phosphatidyl-L-serine (1-16:1, 2-18:1) transport, ER membrane-Golgi membrane (reversible) (arm), encoded by NEO1 or DNF3.
- 2.1786e-06 prot_P40527 [cytoplasm] + pmet_r_3818_REV [Golgi membrane] -> phosphatidyl-L-serine (1-16:1, 2-18:1) [endoplasmic reticulum membrane]. phosphatidyl-L-serine (1-16:1, 2-18:1) transport, ER membrane-Golgi membrane (reversible) (No1), encoded by NEO1.
- phosphatidyl-L-serine (1-16:1, 2-18:1) [endoplasmic reticulum membrane] -> 0.760002 phosphatidyl-L-serine backbone [endoplasmic reticulum membrane] + 0.254413 C16:1 chain [cytoplasm] + 0.282467 C18:1 chain [cytoplasm]. phosphatidyl-L-serine (1-16:1, 2-18:1) [endoplasmic reticulum membrane] SLIME rxn, no gene assigned.
- phosphatidyl-L-serine (1-16:1, 2-18:1) [endoplasmic reticulum membrane] -> phosphatidyl-L-serine (1-16:1, 2-18:1) [mitochondrial membrane]. phosphatidyl-L-serine (1-16:1, 2-18:1) transport, ER membrane-mitochondrial membrane, no gene assigned.
- phosphatidyl-L-serine (1-16:1, 2-18:1) [mitochondrial membrane] -> phosphatidyl-L-serine (1-16:1, 2-18:1) [endoplasmic reticulum membrane]. phosphatidyl-L-serine (1-16:1, 2-18:1) transport, ER membrane-mitochondrial membrane (reversible), no gene assigned.
- phosphatidyl-L-serine (1-16:1, 2-18:1) [endoplasmic reticulum membrane] -> phosphatidyl-L-serine (1-16:1, 2-18:1) [vacuolar membrane]. phosphatidyl-L-serine (1-16:1, 2-18:1) transport, ER membrane-vacuolar membrane, no gene assigned.
- phosphatidyl-L-serine (1-16:1, 2-18:1) [vacuolar membrane] -> phosphatidyl-L-serine (1-16:1, 2-18:1) [endoplasmic reticulum membrane]. phosphatidyl-L-serine (1-16:1, 2-18:1) transport, ER membrane-vacuolar membrane (reversible), no gene assigned.
- phosphatidyl-L-serine (1-16:1, 2-18:1) -> pmet_r_3818 in the endoplasmic reticulum membrane. phosphatidyl-L-serine (1-16:1, 2-18:1) transport, ER membrane-Golgi membrane (arm), encoded by NEO1 or DNF3.
- 2.1786e-06 prot_Q12674 [cytoplasm] + pmet_r_3818 [endoplasmic reticulum membrane] -> phosphatidyl-L-serine (1-16:1, 2-18:1) [Golgi membrane]. phosphatidyl-L-serine (1-16:1, 2-18:1) transport, ER membrane-Golgi membrane (No2), encoded by DNF3.
- phosphatidyl-L-serine (1-16:1, 2-18:1) [endoplasmic reticulum membrane] + 2.1786e-06 prot_P40527 [cytoplasm] -> phosphatidyl-L-serine (1-16:1, 2-18:1) [cell envelope]. phosphatidyl-L-serine (1-16:1, 2-18:1) transport, ER membrane-cell envelope (No1), encoded by NEO1.
- phosphatidyl-L-serine (1-16:1, 2-18:1) [cell envelope] + 2.1786e-06 prot_P40527 [cytoplasm] -> phosphatidyl-L-serine (1-16:1, 2-18:1) [endoplasmic reticulum membrane]. phosphatidyl-L-serine (1-16:1, 2-18:1) transport, ER membrane-cell envelope (reversible) (No1), encoded by NEO1.
- 2.1786e-06 prot_Q12674 [cytoplasm] + pmet_r_3818_REV [Golgi membrane] -> phosphatidyl-L-serine (1-16:1, 2-18:1) [endoplasmic reticulum membrane]. phosphatidyl-L-serine (1-16:1, 2-18:1) transport, ER membrane-Golgi membrane (reversible) (No2), encoded by DNF3.
- 2.1786e-06 prot_P40527 [cytoplasm] + pmet_r_3819 [endoplasmic reticulum membrane] -> phosphatidyl-L-serine (1-18:0, 2-18:1) [Golgi membrane]. phosphatidyl-L-serine (1-18:0, 2-18:1) transport, ER membrane-Golgi membrane (No1), encoded by NEO1.
- phosphatidyl-L-serine (1-18:0, 2-18:1) -> pmet_r_3819_REV in the Golgi membrane. phosphatidyl-L-serine (1-18:0, 2-18:1) transport, ER membrane-Golgi membrane (reversible) (arm), encoded by NEO1 or DNF3.
- 2.1786e-06 prot_P40527 [cytoplasm] + pmet_r_3819_REV [Golgi membrane] -> phosphatidyl-L-serine (1-18:0, 2-18:1) [endoplasmic reticulum membrane]. phosphatidyl-L-serine (1-18:0, 2-18:1) transport, ER membrane-Golgi membrane (reversible) (No1), encoded by NEO1.
- phosphatidyl-L-serine (1-18:0, 2-18:1) [endoplasmic reticulum membrane] -> 0.790072 phosphatidyl-L-serine backbone [endoplasmic reticulum membrane] + 0.284483 C18:0 chain [cytoplasm] + 0.282467 C18:1 chain [cytoplasm]. phosphatidyl-L-serine (1-18:0, 2-18:1) [endoplasmic reticulum membrane] SLIME rxn, no gene assigned.
- phosphatidyl-L-serine (1-18:0, 2-18:1) [endoplasmic reticulum membrane] -> phosphatidyl-L-serine (1-18:0, 2-18:1) [mitochondrial membrane]. phosphatidyl-L-serine (1-18:0, 2-18:1) transport, ER membrane-mitochondrial membrane, no gene assigned.
- phosphatidyl-L-serine (1-18:0, 2-18:1) [mitochondrial membrane] -> phosphatidyl-L-serine (1-18:0, 2-18:1) [endoplasmic reticulum membrane]. phosphatidyl-L-serine (1-18:0, 2-18:1) transport, ER membrane-mitochondrial membrane (reversible), no gene assigned.
- phosphatidyl-L-serine (1-18:0, 2-18:1) [endoplasmic reticulum membrane] -> phosphatidyl-L-serine (1-18:0, 2-18:1) [vacuolar membrane]. phosphatidyl-L-serine (1-18:0, 2-18:1) transport, ER membrane-vacuolar membrane, no gene assigned.
- phosphatidyl-L-serine (1-18:0, 2-18:1) [vacuolar membrane] -> phosphatidyl-L-serine (1-18:0, 2-18:1) [endoplasmic reticulum membrane]. phosphatidyl-L-serine (1-18:0, 2-18:1) transport, ER membrane-vacuolar membrane (reversible), no gene assigned.
- phosphatidyl-L-serine (1-18:0, 2-18:1) -> pmet_r_3819 in the endoplasmic reticulum membrane. phosphatidyl-L-serine (1-18:0, 2-18:1) transport, ER membrane-Golgi membrane (arm), encoded by NEO1 or DNF3.
- 2.1786e-06 prot_Q12674 [cytoplasm] + pmet_r_3819 [endoplasmic reticulum membrane] -> phosphatidyl-L-serine (1-18:0, 2-18:1) [Golgi membrane]. phosphatidyl-L-serine (1-18:0, 2-18:1) transport, ER membrane-Golgi membrane (No2), encoded by DNF3.
- phosphatidyl-L-serine (1-18:0, 2-18:1) [endoplasmic reticulum membrane] + 2.1786e-06 prot_P40527 [cytoplasm] -> phosphatidyl-L-serine (1-18:0, 2-18:1) [cell envelope]. phosphatidyl-L-serine (1-18:0, 2-18:1) transport, ER membrane-cell envelope (No1), encoded by NEO1.
- phosphatidyl-L-serine (1-18:0, 2-18:1) [cell envelope] + 2.1786e-06 prot_P40527 [cytoplasm] -> phosphatidyl-L-serine (1-18:0, 2-18:1) [endoplasmic reticulum membrane]. phosphatidyl-L-serine (1-18:0, 2-18:1) transport, ER membrane-cell envelope (reversible) (No1), encoded by NEO1.
- 2.1786e-06 prot_Q12674 [cytoplasm] + pmet_r_3819_REV [Golgi membrane] -> phosphatidyl-L-serine (1-18:0, 2-18:1) [endoplasmic reticulum membrane]. phosphatidyl-L-serine (1-18:0, 2-18:1) transport, ER membrane-Golgi membrane (reversible) (No2), encoded by DNF3.
- 2.1786e-06 prot_P40527 [cytoplasm] + pmet_r_3820 [endoplasmic reticulum membrane] -> phosphatidyl-L-serine (1-18:1, 2-18:1) [Golgi membrane]. phosphatidyl-L-serine (1-18:1, 2-18:1) transport, ER membrane-Golgi membrane (No1), encoded by NEO1.
- phosphatidyl-L-serine (1-18:1, 2-18:1) -> pmet_r_3820_REV in the Golgi membrane. phosphatidyl-L-serine (1-18:1, 2-18:1) transport, ER membrane-Golgi membrane (reversible) (arm), encoded by NEO1 or DNF3.
- 2.1786e-06 prot_P40527 [cytoplasm] + pmet_r_3820_REV [Golgi membrane] -> phosphatidyl-L-serine (1-18:1, 2-18:1) [endoplasmic reticulum membrane]. phosphatidyl-L-serine (1-18:1, 2-18:1) transport, ER membrane-Golgi membrane (reversible) (No1), encoded by NEO1.
- phosphatidyl-L-serine (1-18:1, 2-18:1) [endoplasmic reticulum membrane] -> 0.788056 phosphatidyl-L-serine backbone [endoplasmic reticulum membrane] + 0.564934 C18:1 chain [cytoplasm]. phosphatidyl-L-serine (1-18:1, 2-18:1) [endoplasmic reticulum membrane] SLIME rxn, no gene assigned.
- phosphatidyl-L-serine (1-18:1, 2-18:1) [endoplasmic reticulum membrane] -> phosphatidyl-L-serine (1-18:1, 2-18:1) [mitochondrial membrane]. phosphatidyl-L-serine (1-18:1, 2-18:1) transport, ER membrane-mitochondrial membrane, no gene assigned.
- phosphatidyl-L-serine (1-18:1, 2-18:1) [mitochondrial membrane] -> phosphatidyl-L-serine (1-18:1, 2-18:1) [endoplasmic reticulum membrane]. phosphatidyl-L-serine (1-18:1, 2-18:1) transport, ER membrane-mitochondrial membrane (reversible), no gene assigned.
- phosphatidyl-L-serine (1-18:1, 2-18:1) [endoplasmic reticulum membrane] -> phosphatidyl-L-serine (1-18:1, 2-18:1) [vacuolar membrane]. phosphatidyl-L-serine (1-18:1, 2-18:1) transport, ER membrane-vacuolar membrane, no gene assigned.
- phosphatidyl-L-serine (1-18:1, 2-18:1) [vacuolar membrane] -> phosphatidyl-L-serine (1-18:1, 2-18:1) [endoplasmic reticulum membrane]. phosphatidyl-L-serine (1-18:1, 2-18:1) transport, ER membrane-vacuolar membrane (reversible), no gene assigned.
- phosphatidyl-L-serine (1-18:1, 2-18:1) -> pmet_r_3820 in the endoplasmic reticulum membrane. phosphatidyl-L-serine (1-18:1, 2-18:1) transport, ER membrane-Golgi membrane (arm), encoded by NEO1 or DNF3.
- 2.1786e-06 prot_Q12674 [cytoplasm] + pmet_r_3820 [endoplasmic reticulum membrane] -> phosphatidyl-L-serine (1-18:1, 2-18:1) [Golgi membrane]. phosphatidyl-L-serine (1-18:1, 2-18:1) transport, ER membrane-Golgi membrane (No2), encoded by DNF3.
- phosphatidyl-L-serine (1-18:1, 2-18:1) [endoplasmic reticulum membrane] + 2.1786e-06 prot_P40527 [cytoplasm] -> phosphatidyl-L-serine (1-18:1, 2-18:1) [cell envelope]. phosphatidyl-L-serine (1-18:1, 2-18:1) transport, ER membrane-cell envelope (No1), encoded by NEO1.
- phosphatidyl-L-serine (1-18:1, 2-18:1) [cell envelope] + 2.1786e-06 prot_P40527 [cytoplasm] -> phosphatidyl-L-serine (1-18:1, 2-18:1) [endoplasmic reticulum membrane]. phosphatidyl-L-serine (1-18:1, 2-18:1) transport, ER membrane-cell envelope (reversible) (No1), encoded by NEO1.
- 2.1786e-06 prot_Q12674 [cytoplasm] + pmet_r_3820_REV [Golgi membrane] -> phosphatidyl-L-serine (1-18:1, 2-18:1) [endoplasmic reticulum membrane]. phosphatidyl-L-serine (1-18:1, 2-18:1) transport, ER membrane-Golgi membrane (reversible) (No2), encoded by DNF3.
- -> prot_P40545 in the cytoplasm. prot_P40545_exchange, encoded by HIS6.
- -> prot_P40553 in the cytoplasm. prot_P40553_exchange, encoded by DOT5.
- -> prot_P40580 in the cytoplasm. prot_P40580_exchange, encoded by IRC24.
- -> prot_P40581 in the cytoplasm. prot_P40581_exchange, encoded by HYR1.
- -> prot_P40582 in the cytoplasm. prot_P40582_exchange, encoded by GTT1.
- -> prot_P40825 in the cytoplasm. prot_P40825_exchange, encoded by ALA1.
- -> prot_P40857 in the cytoplasm. prot_P40857_exchange, encoded by PHS1.
- -> prot_P40970 in the cytoplasm. prot_P40970_exchange, encoded by LCB2.
- -> prot_P40988 in the cytoplasm. prot_P40988_exchange, encoded by FET4.
- -> prot_P40989 in the cytoplasm. prot_P40989_exchange, encoded by GSC2.
- -> prot_P41277 in the cytoplasm. prot_P41277_exchange, encoded by GPP1.
- H2O + 2-deoxy-D-glucose 6-phosphate + 3.3347e-07 prot_P41277 -> phosphate + 2-deoxy-D-glucose in the cytoplasm. 2-Deoxy-D-glucose 6-phosphate phosphohydrolase (No1), encoded by GPP1.
- phosphate + 2-deoxy-D-glucose + 3.3347e-07 prot_P41277 -> H2O + 2-deoxy-D-glucose 6-phosphate in the cytoplasm. 2-Deoxy-D-glucose 6-phosphate phosphohydrolase (reversible) (No1), encoded by GPP1.
- H2O + glycerol 1-phosphate + 3.3347e-07 prot_P41277 -> glycerol + phosphate in the cytoplasm. glycerol-1-phosphate phosphohydrolase (No1), encoded by GPP1.
- glycerol [cytoplasm] -> glycerol [extracellular]. glycerol transport via channel, encoded by FPS1.
- glycerol [extracellular] + H+ [extracellular] -> glycerol [cytoplasm] + H+ [cytoplasm]. glycerol transport, encoded by STL1 or GUP2.
- glycerol [cytoplasm] -> glycerol [lipid particle]. glycerol transport, lipid particle-cytoplasm (reversible), no gene assigned.
- glycerol [lipid particle] -> glycerol [cytoplasm]. glycerol transport, lipid particle-cytoplasm, no gene assigned.
- -> prot_P41338 in the cytoplasm. prot_P41338_exchange, encoded by ERG10.
- -> prot_P41734 in the cytoplasm. prot_P41734_exchange, encoded by IAH1.
- ethyl acetate + H2O + 0.0011478 prot_P41734 -> acetate + ethanol + H+ in the cytoplasm. ethyl acetate-hydrolyzing esterase (No1), encoded by IAH1.
- ethanol [cytoplasm] -> ethanol [extracellular]. ethanol transport, no gene assigned.
- ethanol [extracellular] -> ethanol [cytoplasm]. ethanol transport (reversible), no gene assigned.
- ethanol [cytoplasm] -> ethanol [mitochondrion]. ethanol transport, mitochondrial, no gene assigned.
- ethanol [mitochondrion] -> ethanol [cytoplasm]. ethanol transport, mitochondrial (reversible), no gene assigned.
- H2O + isoamyl acetate + 3.5162e-11 prot_P41734 -> acetate + H+ + isoamylol in the cytoplasm. isoamyl acetate-hydrolyzing esterase (No1), encoded by IAH1.
- isoamylol [cytoplasm] -> isoamylol [extracellular]. isoamyl alcohol transport, no gene assigned.
- isoamylol [extracellular] -> isoamylol [cytoplasm]. isoamyl alcohol transport (reversible), no gene assigned.
- isoamylol [cytoplasm] -> isoamylol [mitochondrion]. isoamyl alcohol transport, no gene assigned.
- isoamylol [mitochondrion] -> isoamylol [cytoplasm]. isoamyl alcohol transport (reversible), no gene assigned.
- H2O + isobutyl acetate + 3.5162e-11 prot_P41734 -> acetate + H+ + isobutanol in the cytoplasm. isobutyl acetate-hydrolyzing esterase (No1), encoded by IAH1.
- isobutanol [cytoplasm] -> isobutanol [extracellular]. isobutyl alcohol transport, no gene assigned.
- isobutanol [extracellular] -> isobutanol [cytoplasm]. isobutyl alcohol transport (reversible), no gene assigned.
- isobutanol [cytoplasm] -> isobutanol [mitochondrion]. isobutyl alcohol transport, no gene assigned.
- isobutanol [mitochondrion] -> isobutanol [cytoplasm]. isobutyl alcohol transport (reversible), no gene assigned.
- -> prot_P41735 in the cytoplasm. prot_P41735_exchange, encoded by CAT5.
- -> prot_P41835 in the cytoplasm. prot_P41835_exchange, encoded by THI6.
- -> prot_P41903 in the cytoplasm. prot_P41903_exchange, encoded by TES1.
- -> prot_P41911 in the cytoplasm. prot_P41911_exchange, encoded by GPD2.
- -> prot_P41921 in the cytoplasm. prot_P41921_exchange, encoded by GLR1.
- -> prot_P41940 in the cytoplasm. prot_P41940_exchange, encoded by PSA1.
- -> prot_P42826 in the cytoplasm. prot_P42826_exchange, encoded by XKS1.
- -> prot_P42837 in the cytoplasm. prot_P42837_exchange, encoded by FIG4.
- H2O [vacuolar membrane] + 1-phosphatidyl-1D-myo-inositol 3,5-bisphosphate (1-16:0, 2-16:1) [vacuolar membrane] + 3.5162e-11 prot_P42837 [cytoplasm] + 3.5162e-11 prot_Q06708 [cytoplasm] -> phosphate [vacuolar membrane] + 1-phosphatidyl-1D-myo-inositol 3-phosphate (1-16:0, 2-16:1) [vacuolar membrane]. PI 3,5-P2 phosphatase (1-16:0, 2-16:1), vacuolar membrane (No1), encoded by VAC14 and FIG4.
- 1-phosphatidyl-1D-myo-inositol 3-phosphate (1-16:0, 2-16:1) [vacuolar membrane] -> 1-phosphatidyl-1D-myo-inositol 3-phosphate (1-16:0, 2-16:1) [endoplasmic reticulum membrane]. 1-phosphatidyl-1D-myo-inositol 3-phosphate (1-16:0, 2-16:1) transport, vacuolar membrane-ER membrane, no gene assigned.
- 1-phosphatidyl-1D-myo-inositol 3-phosphate (1-16:0, 2-16:1) [endoplasmic reticulum membrane] -> 1-phosphatidyl-1D-myo-inositol 3-phosphate (1-16:0, 2-16:1) [vacuolar membrane]. 1-phosphatidyl-1D-myo-inositol 3-phosphate (1-16:0, 2-16:1) transport, vacuolar membrane-ER membrane (reversible), no gene assigned.
- 1-phosphatidyl-1D-myo-inositol 3-phosphate (1-16:0, 2-16:1) [vacuolar membrane] -> 1-phosphatidyl-1D-myo-inositol 3-phosphate (1-16:0, 2-16:1) [Golgi membrane]. 1-phosphatidyl-1D-myo-inositol 3-phosphate (1-16:0, 2-16:1) transport, vacuolar membrane-Golgi membrane, no gene assigned.
- 1-phosphatidyl-1D-myo-inositol 3-phosphate (1-16:0, 2-16:1) [Golgi membrane] -> 1-phosphatidyl-1D-myo-inositol 3-phosphate (1-16:0, 2-16:1) [vacuolar membrane]. 1-phosphatidyl-1D-myo-inositol 3-phosphate (1-16:0, 2-16:1) transport, vacuolar membrane-Golgi membrane (reversible), no gene assigned.
- H2O [vacuolar membrane] + 1-phosphatidyl-1D-myo-inositol 3,5-bisphosphate (1-16:1, 2-16:1) [vacuolar membrane] + 3.5162e-11 prot_P42837 [cytoplasm] + 3.5162e-11 prot_Q06708 [cytoplasm] -> phosphate [vacuolar membrane] + 1-phosphatidyl-1D-myo-inositol 3-phosphate (1-16:1, 2-16:1) [vacuolar membrane]. PI 3,5-P2 phosphatase (1-16:1, 2-16:1), vacuolar membrane (No1), encoded by VAC14 and FIG4.
- 1-phosphatidyl-1D-myo-inositol 3-phosphate (1-16:1, 2-16:1) [vacuolar membrane] -> 1-phosphatidyl-1D-myo-inositol 3-phosphate (1-16:1, 2-16:1) [endoplasmic reticulum membrane]. 1-phosphatidyl-1D-myo-inositol 3-phosphate (1-16:1, 2-16:1) transport, vacuolar membrane-ER membrane, no gene assigned.
- 1-phosphatidyl-1D-myo-inositol 3-phosphate (1-16:1, 2-16:1) [endoplasmic reticulum membrane] -> 1-phosphatidyl-1D-myo-inositol 3-phosphate (1-16:1, 2-16:1) [vacuolar membrane]. 1-phosphatidyl-1D-myo-inositol 3-phosphate (1-16:1, 2-16:1) transport, vacuolar membrane-ER membrane (reversible), no gene assigned.
- 1-phosphatidyl-1D-myo-inositol 3-phosphate (1-16:1, 2-16:1) [vacuolar membrane] -> 1-phosphatidyl-1D-myo-inositol 3-phosphate (1-16:1, 2-16:1) [Golgi membrane]. 1-phosphatidyl-1D-myo-inositol 3-phosphate (1-16:1, 2-16:1) transport, vacuolar membrane-Golgi membrane, no gene assigned.
- 1-phosphatidyl-1D-myo-inositol 3-phosphate (1-16:1, 2-16:1) [Golgi membrane] -> 1-phosphatidyl-1D-myo-inositol 3-phosphate (1-16:1, 2-16:1) [vacuolar membrane]. 1-phosphatidyl-1D-myo-inositol 3-phosphate (1-16:1, 2-16:1) transport, vacuolar membrane-Golgi membrane (reversible), no gene assigned.
- H2O [vacuolar membrane] + 1-phosphatidyl-1D-myo-inositol 3,5-bisphosphate (1-18:0, 2-16:1) [vacuolar membrane] + 3.5162e-11 prot_P42837 [cytoplasm] + 3.5162e-11 prot_Q06708 [cytoplasm] -> phosphate [vacuolar membrane] + 1-phosphatidyl-1D-myo-inositol 3-phosphate (1-18:0, 2-16:1) [vacuolar membrane]. PI 3,5-P2 phosphatase (1-18:0, 2-16:1), vacuolar membrane (No1), encoded by VAC14 and FIG4.
- 1-phosphatidyl-1D-myo-inositol 3-phosphate (1-18:0, 2-16:1) [vacuolar membrane] -> 1-phosphatidyl-1D-myo-inositol 3-phosphate (1-18:0, 2-16:1) [endoplasmic reticulum membrane]. 1-phosphatidyl-1D-myo-inositol 3-phosphate (1-18:0, 2-16:1) transport, vacuolar membrane-ER membrane, no gene assigned.
- 1-phosphatidyl-1D-myo-inositol 3-phosphate (1-18:0, 2-16:1) [endoplasmic reticulum membrane] -> 1-phosphatidyl-1D-myo-inositol 3-phosphate (1-18:0, 2-16:1) [vacuolar membrane]. 1-phosphatidyl-1D-myo-inositol 3-phosphate (1-18:0, 2-16:1) transport, vacuolar membrane-ER membrane (reversible), no gene assigned.
- 1-phosphatidyl-1D-myo-inositol 3-phosphate (1-18:0, 2-16:1) [vacuolar membrane] -> 1-phosphatidyl-1D-myo-inositol 3-phosphate (1-18:0, 2-16:1) [Golgi membrane]. 1-phosphatidyl-1D-myo-inositol 3-phosphate (1-18:0, 2-16:1) transport, vacuolar membrane-Golgi membrane, no gene assigned.
- 1-phosphatidyl-1D-myo-inositol 3-phosphate (1-18:0, 2-16:1) [Golgi membrane] -> 1-phosphatidyl-1D-myo-inositol 3-phosphate (1-18:0, 2-16:1) [vacuolar membrane]. 1-phosphatidyl-1D-myo-inositol 3-phosphate (1-18:0, 2-16:1) transport, vacuolar membrane-Golgi membrane (reversible), no gene assigned.
- H2O [vacuolar membrane] + 1-phosphatidyl-1D-myo-inositol 3,5-bisphosphate (1-18:1, 2-16:1) [vacuolar membrane] + 3.5162e-11 prot_P42837 [cytoplasm] + 3.5162e-11 prot_Q06708 [cytoplasm] -> phosphate [vacuolar membrane] + 1-phosphatidyl-1D-myo-inositol 3-phosphate (1-18:1, 2-16:1) [vacuolar membrane]. PI 3,5-P2 phosphatase (1-18:1, 2-16:1), vacuolar membrane (No1), encoded by VAC14 and FIG4.
- 1-phosphatidyl-1D-myo-inositol 3-phosphate (1-18:1, 2-16:1) [vacuolar membrane] -> 1-phosphatidyl-1D-myo-inositol 3-phosphate (1-18:1, 2-16:1) [endoplasmic reticulum membrane]. 1-phosphatidyl-1D-myo-inositol 3-phosphate (1-18:1, 2-16:1) transport, vacuolar membrane-ER membrane, no gene assigned.
- 1-phosphatidyl-1D-myo-inositol 3-phosphate (1-18:1, 2-16:1) [endoplasmic reticulum membrane] -> 1-phosphatidyl-1D-myo-inositol 3-phosphate (1-18:1, 2-16:1) [vacuolar membrane]. 1-phosphatidyl-1D-myo-inositol 3-phosphate (1-18:1, 2-16:1) transport, vacuolar membrane-ER membrane (reversible), no gene assigned.
- 1-phosphatidyl-1D-myo-inositol 3-phosphate (1-18:1, 2-16:1) [vacuolar membrane] -> 1-phosphatidyl-1D-myo-inositol 3-phosphate (1-18:1, 2-16:1) [Golgi membrane]. 1-phosphatidyl-1D-myo-inositol 3-phosphate (1-18:1, 2-16:1) transport, vacuolar membrane-Golgi membrane, no gene assigned.
- 1-phosphatidyl-1D-myo-inositol 3-phosphate (1-18:1, 2-16:1) [Golgi membrane] -> 1-phosphatidyl-1D-myo-inositol 3-phosphate (1-18:1, 2-16:1) [vacuolar membrane]. 1-phosphatidyl-1D-myo-inositol 3-phosphate (1-18:1, 2-16:1) transport, vacuolar membrane-Golgi membrane (reversible), no gene assigned.
- H2O [vacuolar membrane] + 1-phosphatidyl-1D-myo-inositol 3,5-bisphosphate (1-16:0, 2-18:1) [vacuolar membrane] + 3.5162e-11 prot_P42837 [cytoplasm] + 3.5162e-11 prot_Q06708 [cytoplasm] -> phosphate [vacuolar membrane] + 1-phosphatidyl-1D-myo-inositol 3-phosphate (1-16:0, 2-18:1) [vacuolar membrane]. PI 3,5-P2 phosphatase (1-16:0, 2-18:1), vacuolar membrane (No1), encoded by VAC14 and FIG4.
- 1-phosphatidyl-1D-myo-inositol 3-phosphate (1-16:0, 2-18:1) [vacuolar membrane] -> 1-phosphatidyl-1D-myo-inositol 3-phosphate (1-16:0, 2-18:1) [endoplasmic reticulum membrane]. 1-phosphatidyl-1D-myo-inositol 3-phosphate (1-16:0, 2-18:1) transport, vacuolar membrane-ER membrane, no gene assigned.
- 1-phosphatidyl-1D-myo-inositol 3-phosphate (1-16:0, 2-18:1) [endoplasmic reticulum membrane] -> 1-phosphatidyl-1D-myo-inositol 3-phosphate (1-16:0, 2-18:1) [vacuolar membrane]. 1-phosphatidyl-1D-myo-inositol 3-phosphate (1-16:0, 2-18:1) transport, vacuolar membrane-ER membrane (reversible), no gene assigned.
- 1-phosphatidyl-1D-myo-inositol 3-phosphate (1-16:0, 2-18:1) [vacuolar membrane] -> 1-phosphatidyl-1D-myo-inositol 3-phosphate (1-16:0, 2-18:1) [Golgi membrane]. 1-phosphatidyl-1D-myo-inositol 3-phosphate (1-16:0, 2-18:1) transport, vacuolar membrane-Golgi membrane, no gene assigned.
- 1-phosphatidyl-1D-myo-inositol 3-phosphate (1-16:0, 2-18:1) [Golgi membrane] -> 1-phosphatidyl-1D-myo-inositol 3-phosphate (1-16:0, 2-18:1) [vacuolar membrane]. 1-phosphatidyl-1D-myo-inositol 3-phosphate (1-16:0, 2-18:1) transport, vacuolar membrane-Golgi membrane (reversible), no gene assigned.
- H2O [vacuolar membrane] + 1-phosphatidyl-1D-myo-inositol 3,5-bisphosphate (1-16:1, 2-18:1) [vacuolar membrane] + 3.5162e-11 prot_P42837 [cytoplasm] + 3.5162e-11 prot_Q06708 [cytoplasm] -> phosphate [vacuolar membrane] + 1-phosphatidyl-1D-myo-inositol 3-phosphate (1-16:1, 2-18:1) [vacuolar membrane]. PI 3,5-P2 phosphatase (1-16:1, 2-18:1), vacuolar membrane (No1), encoded by VAC14 and FIG4.
- 1-phosphatidyl-1D-myo-inositol 3-phosphate (1-16:1, 2-18:1) [vacuolar membrane] -> 1-phosphatidyl-1D-myo-inositol 3-phosphate (1-16:1, 2-18:1) [endoplasmic reticulum membrane]. 1-phosphatidyl-1D-myo-inositol 3-phosphate (1-16:1, 2-18:1) transport, vacuolar membrane-ER membrane, no gene assigned.
- 1-phosphatidyl-1D-myo-inositol 3-phosphate (1-16:1, 2-18:1) [endoplasmic reticulum membrane] -> 1-phosphatidyl-1D-myo-inositol 3-phosphate (1-16:1, 2-18:1) [vacuolar membrane]. 1-phosphatidyl-1D-myo-inositol 3-phosphate (1-16:1, 2-18:1) transport, vacuolar membrane-ER membrane (reversible), no gene assigned.
- 1-phosphatidyl-1D-myo-inositol 3-phosphate (1-16:1, 2-18:1) [vacuolar membrane] -> 1-phosphatidyl-1D-myo-inositol 3-phosphate (1-16:1, 2-18:1) [Golgi membrane]. 1-phosphatidyl-1D-myo-inositol 3-phosphate (1-16:1, 2-18:1) transport, vacuolar membrane-Golgi membrane, no gene assigned.
- 1-phosphatidyl-1D-myo-inositol 3-phosphate (1-16:1, 2-18:1) [Golgi membrane] -> 1-phosphatidyl-1D-myo-inositol 3-phosphate (1-16:1, 2-18:1) [vacuolar membrane]. 1-phosphatidyl-1D-myo-inositol 3-phosphate (1-16:1, 2-18:1) transport, vacuolar membrane-Golgi membrane (reversible), no gene assigned.
- H2O [vacuolar membrane] + 1-phosphatidyl-1D-myo-inositol 3,5-bisphosphate (1-18:0, 2-18:1) [vacuolar membrane] + 3.5162e-11 prot_P42837 [cytoplasm] + 3.5162e-11 prot_Q06708 [cytoplasm] -> phosphate [vacuolar membrane] + 1-phosphatidyl-1D-myo-inositol 3-phosphate (1-18:0, 2-18:1) [vacuolar membrane]. PI 3,5-P2 phosphatase (1-18:0, 2-18:1), vacuolar membrane (No1), encoded by VAC14 and FIG4.
- 1-phosphatidyl-1D-myo-inositol 3-phosphate (1-18:0, 2-18:1) [vacuolar membrane] -> 1-phosphatidyl-1D-myo-inositol 3-phosphate (1-18:0, 2-18:1) [endoplasmic reticulum membrane]. 1-phosphatidyl-1D-myo-inositol 3-phosphate (1-18:0, 2-18:1) transport, vacuolar membrane-ER membrane, no gene assigned.
- 1-phosphatidyl-1D-myo-inositol 3-phosphate (1-18:0, 2-18:1) [endoplasmic reticulum membrane] -> 1-phosphatidyl-1D-myo-inositol 3-phosphate (1-18:0, 2-18:1) [vacuolar membrane]. 1-phosphatidyl-1D-myo-inositol 3-phosphate (1-18:0, 2-18:1) transport, vacuolar membrane-ER membrane (reversible), no gene assigned.
- 1-phosphatidyl-1D-myo-inositol 3-phosphate (1-18:0, 2-18:1) [vacuolar membrane] -> 1-phosphatidyl-1D-myo-inositol 3-phosphate (1-18:0, 2-18:1) [Golgi membrane]. 1-phosphatidyl-1D-myo-inositol 3-phosphate (1-18:0, 2-18:1) transport, vacuolar membrane-Golgi membrane, no gene assigned.
- 1-phosphatidyl-1D-myo-inositol 3-phosphate (1-18:0, 2-18:1) [Golgi membrane] -> 1-phosphatidyl-1D-myo-inositol 3-phosphate (1-18:0, 2-18:1) [vacuolar membrane]. 1-phosphatidyl-1D-myo-inositol 3-phosphate (1-18:0, 2-18:1) transport, vacuolar membrane-Golgi membrane (reversible), no gene assigned.
- H2O [vacuolar membrane] + 1-phosphatidyl-1D-myo-inositol 3,5-bisphosphate (1-18:1, 2-18:1) [vacuolar membrane] + 3.5162e-11 prot_P42837 [cytoplasm] + 3.5162e-11 prot_Q06708 [cytoplasm] -> phosphate [vacuolar membrane] + 1-phosphatidyl-1D-myo-inositol 3-phosphate (1-18:1, 2-18:1) [vacuolar membrane]. PI 3,5-P2 phosphatase (1-18:1, 2-18:1), vacuolar membrane (No1), encoded by VAC14 and FIG4.
- 1-phosphatidyl-1D-myo-inositol 3-phosphate (1-18:1, 2-18:1) [vacuolar membrane] -> 1-phosphatidyl-1D-myo-inositol 3-phosphate (1-18:1, 2-18:1) [endoplasmic reticulum membrane]. 1-phosphatidyl-1D-myo-inositol 3-phosphate (1-18:1, 2-18:1) transport, vacuolar membrane-ER membrane, no gene assigned.
- 1-phosphatidyl-1D-myo-inositol 3-phosphate (1-18:1, 2-18:1) [endoplasmic reticulum membrane] -> 1-phosphatidyl-1D-myo-inositol 3-phosphate (1-18:1, 2-18:1) [vacuolar membrane]. 1-phosphatidyl-1D-myo-inositol 3-phosphate (1-18:1, 2-18:1) transport, vacuolar membrane-ER membrane (reversible), no gene assigned.
- 1-phosphatidyl-1D-myo-inositol 3-phosphate (1-18:1, 2-18:1) [vacuolar membrane] -> 1-phosphatidyl-1D-myo-inositol 3-phosphate (1-18:1, 2-18:1) [Golgi membrane]. 1-phosphatidyl-1D-myo-inositol 3-phosphate (1-18:1, 2-18:1) transport, vacuolar membrane-Golgi membrane, no gene assigned.
- 1-phosphatidyl-1D-myo-inositol 3-phosphate (1-18:1, 2-18:1) [Golgi membrane] -> 1-phosphatidyl-1D-myo-inositol 3-phosphate (1-18:1, 2-18:1) [vacuolar membrane]. 1-phosphatidyl-1D-myo-inositol 3-phosphate (1-18:1, 2-18:1) transport, vacuolar membrane-Golgi membrane (reversible), no gene assigned.
- -> prot_P42884 in the cytoplasm. prot_P42884_exchange, encoded by AAD14.
- pmet_r_4175 + 3.655e-10 prot_P42884 -> H+ + NADH + 3-chlorobenzaldehyde in the cytoplasm. Putative aryl-alcohol dehydrogenase AAD3 (EC 1.1.1.-) (No1), encoded by AAD14.
- H+ + NADH + 3-chlorobenzaldehyde -> pmet_r_4175_REV in the cytoplasm. Putative aryl-alcohol dehydrogenase AAD3 (EC 1.1.1.-) (reversible) (arm), encoded by AAD14 or YPL088W.
- 1.2626e-09 prot_P42884 + pmet_r_4175_REV -> NAD + 3-chlorobenzyl alcohol in the cytoplasm. Putative aryl-alcohol dehydrogenase AAD3 (EC 1.1.1.-) (reversible) (No1), encoded by AAD14.
- NAD + 3-chlorobenzyl alcohol -> pmet_r_4175 in the cytoplasm. Putative aryl-alcohol dehydrogenase AAD3 (EC 1.1.1.-) (arm), encoded by AAD14 or YPL088W.
- pmet_r_4175 + 3.655e-10 prot_Q02895 -> H+ + NADH + 3-chlorobenzaldehyde in the cytoplasm. Putative aryl-alcohol dehydrogenase AAD3 (EC 1.1.1.-) (No2), encoded by YPL088W.
- 1.2626e-09 prot_Q02895 + pmet_r_4175_REV -> NAD + 3-chlorobenzyl alcohol in the cytoplasm. Putative aryl-alcohol dehydrogenase AAD3 (EC 1.1.1.-) (reversible) (No2), encoded by YPL088W.
- 3.655e-10 prot_P42884 + pmet_r_4176 -> H+ + NADH + 3-hydroxybenzaldehyde in the cytoplasm. Putative aryl-alcohol dehydrogenase AAD3 (EC 1.1.1.-) (No1), encoded by AAD14.
- H+ + NADH + 3-hydroxybenzaldehyde -> pmet_r_4176_REV in the cytoplasm. Putative aryl-alcohol dehydrogenase AAD3 (EC 1.1.1.-) (reversible) (arm), encoded by AAD14 or YPL088W.
- 1.2626e-09 prot_P42884 + pmet_r_4176_REV -> NAD + 3-hydroxybenzyl alcohol in the cytoplasm. Putative aryl-alcohol dehydrogenase AAD3 (EC 1.1.1.-) (reversible) (No1), encoded by AAD14.
- NAD + 3-hydroxybenzyl alcohol -> pmet_r_4176 in the cytoplasm. Putative aryl-alcohol dehydrogenase AAD3 (EC 1.1.1.-) (arm), encoded by AAD14 or YPL088W.
- 3.655e-10 prot_Q02895 + pmet_r_4176 -> H+ + NADH + 3-hydroxybenzaldehyde in the cytoplasm. Putative aryl-alcohol dehydrogenase AAD3 (EC 1.1.1.-) (No2), encoded by YPL088W.
- 1.2626e-09 prot_Q02895 + pmet_r_4176_REV -> NAD + 3-hydroxybenzyl alcohol in the cytoplasm. Putative aryl-alcohol dehydrogenase AAD3 (EC 1.1.1.-) (reversible) (No2), encoded by YPL088W.
- 3.655e-10 prot_P42884 + pmet_r_4177 -> H+ + NADH + 3-methylbenzaldehyde in the cytoplasm. Putative aryl-alcohol dehydrogenase AAD3 (EC 1.1.1.-) (No1), encoded by AAD14.
- H+ + NADH + 3-methylbenzaldehyde -> pmet_r_4177_REV in the cytoplasm. Putative aryl-alcohol dehydrogenase AAD3 (EC 1.1.1.-) (reversible) (arm), encoded by AAD14 or YPL088W.
- 1.2626e-09 prot_P42884 + pmet_r_4177_REV -> NAD + 3-methylbenzyl alcohol in the cytoplasm. Putative aryl-alcohol dehydrogenase AAD3 (EC 1.1.1.-) (reversible) (No1), encoded by AAD14.
- NAD + 3-methylbenzyl alcohol -> pmet_r_4177 in the cytoplasm. Putative aryl-alcohol dehydrogenase AAD3 (EC 1.1.1.-) (arm), encoded by AAD14 or YPL088W.
- 3.655e-10 prot_Q02895 + pmet_r_4177 -> H+ + NADH + 3-methylbenzaldehyde in the cytoplasm. Putative aryl-alcohol dehydrogenase AAD3 (EC 1.1.1.-) (No2), encoded by YPL088W.
- 1.2626e-09 prot_Q02895 + pmet_r_4177_REV -> NAD + 3-methylbenzyl alcohol in the cytoplasm. Putative aryl-alcohol dehydrogenase AAD3 (EC 1.1.1.-) (reversible) (No2), encoded by YPL088W.
- 1.929e-06 prot_P42884 + pmet_r_4178 -> H+ + NADH + p-cumic aldehyde in the cytoplasm. Putative aryl-alcohol dehydrogenase AAD3 (EC 1.1.1.-) (No1), encoded by AAD14.
- H+ + NADH + p-cumic aldehyde -> pmet_r_4178_REV in the cytoplasm. Putative aryl-alcohol dehydrogenase AAD3 (EC 1.1.1.-) (reversible) (arm), encoded by AAD14 or YPL088W.
- 1.2626e-09 prot_P42884 + pmet_r_4178_REV -> NAD + 4-isopropylbenzyl alcohol in the cytoplasm. Putative aryl-alcohol dehydrogenase AAD3 (EC 1.1.1.-) (reversible) (No1), encoded by AAD14.
- NAD + 4-isopropylbenzyl alcohol -> pmet_r_4178 in the cytoplasm. Putative aryl-alcohol dehydrogenase AAD3 (EC 1.1.1.-) (arm), encoded by AAD14 or YPL088W.
- 1.929e-06 prot_Q02895 + pmet_r_4178 -> H+ + NADH + p-cumic aldehyde in the cytoplasm. Putative aryl-alcohol dehydrogenase AAD3 (EC 1.1.1.-) (No2), encoded by YPL088W.
- 1.2626e-09 prot_Q02895 + pmet_r_4178_REV -> NAD + 4-isopropylbenzyl alcohol in the cytoplasm. Putative aryl-alcohol dehydrogenase AAD3 (EC 1.1.1.-) (reversible) (No2), encoded by YPL088W.
- 3.655e-10 prot_P42884 + pmet_r_4179 -> H+ + NADH + 4-methylbenzaldehyde in the cytoplasm. Putative aryl-alcohol dehydrogenase AAD3 (EC 1.1.1.-) (No1), encoded by AAD14.
- H+ + NADH + 4-methylbenzaldehyde -> pmet_r_4179_REV in the cytoplasm. Putative aryl-alcohol dehydrogenase AAD3 (EC 1.1.1.-) (reversible) (arm), encoded by AAD14 or YPL088W.
- 1.2626e-09 prot_P42884 + pmet_r_4179_REV -> NAD + 4-methylbenzyl alcohol in the cytoplasm. Putative aryl-alcohol dehydrogenase AAD3 (EC 1.1.1.-) (reversible) (No1), encoded by AAD14.
- NAD + 4-methylbenzyl alcohol -> pmet_r_4179 in the cytoplasm. Putative aryl-alcohol dehydrogenase AAD3 (EC 1.1.1.-) (arm), encoded by AAD14 or YPL088W.
- 3.655e-10 prot_Q02895 + pmet_r_4179 -> H+ + NADH + 4-methylbenzaldehyde in the cytoplasm. Putative aryl-alcohol dehydrogenase AAD3 (EC 1.1.1.-) (No2), encoded by YPL088W.
- 1.2626e-09 prot_Q02895 + pmet_r_4179_REV -> NAD + 4-methylbenzyl alcohol in the cytoplasm. Putative aryl-alcohol dehydrogenase AAD3 (EC 1.1.1.-) (reversible) (No2), encoded by YPL088W.
- 1.2183e-06 prot_P42884 + pmet_r_4180 -> H+ + NADH + benzaldehyde in the cytoplasm. Benzyl alcohol:NAD+ oxidoreductase (No1), encoded by AAD14.
- H+ + NADH + benzaldehyde -> pmet_r_4180_REV in the cytoplasm. Benzyl alcohol:NAD+ oxidoreductase (reversible) (arm), encoded by AAD14 or YPL088W.
- 1.2626e-09 prot_P42884 + pmet_r_4180_REV -> NAD + benzyl alcohol in the cytoplasm. Benzyl alcohol:NAD+ oxidoreductase (reversible) (No1), encoded by AAD14.
- NAD + benzyl alcohol -> pmet_r_4180 in the cytoplasm. Benzyl alcohol:NAD+ oxidoreductase (arm), encoded by AAD14 or YPL088W.
- 1.2183e-06 prot_Q02895 + pmet_r_4180 -> H+ + NADH + benzaldehyde in the cytoplasm. Benzyl alcohol:NAD+ oxidoreductase (No2), encoded by YPL088W.
- 1.2626e-09 prot_Q02895 + pmet_r_4180_REV -> NAD + benzyl alcohol in the cytoplasm. Benzyl alcohol:NAD+ oxidoreductase (reversible) (No2), encoded by YPL088W.
- -> prot_P42934 in the cytoplasm. prot_P42934_exchange, encoded by PMT6.
- -> prot_P42941 in the cytoplasm. prot_P42941_exchange, encoded by SER2.
- -> prot_P42951 in the cytoplasm. prot_P42951_exchange, encoded by LSB6.
- -> prot_P43123 in the cytoplasm. prot_P43123_exchange, encoded by QRI1.
- -> prot_P43550 in the cytoplasm. prot_P43550_exchange, encoded by DAK2.
- -> prot_P43567 in the cytoplasm. prot_P43567_exchange, encoded by AGX1.
- -> prot_P43577 in the cytoplasm. prot_P43577_exchange, encoded by GNA1.
- -> prot_P43616 in the cytoplasm. prot_P43616_exchange, encoded by DUG1.
- -> prot_P43619 in the cytoplasm. prot_P43619_exchange, encoded by BNA6.
- -> prot_P43636 in the cytoplasm. prot_P43636_exchange, encoded by ALG2.
- -> prot_P46151 in the cytoplasm. prot_P46151_exchange, encoded by MET12.
- -> prot_P46655 in the cytoplasm. prot_P46655_exchange, encoded by GUS1.
- -> prot_P46681 in the cytoplasm. prot_P46681_exchange, encoded by DLD2.
- -> prot_P46969 in the cytoplasm. prot_P46969_exchange, encoded by RPE1.
- -> prot_P46971 in the cytoplasm. prot_P46971_exchange, encoded by PMT4.
- -> prot_P46995 in the cytoplasm. prot_P46995_exchange, encoded by SET2.
- -> prot_P47016 in the cytoplasm. prot_P47016_exchange, encoded by NIT2.
- -> prot_P47026 in the cytoplasm. prot_P47026_exchange, encoded by GWT1.
- -> prot_P47039 in the cytoplasm. prot_P47039_exchange, encoded by BNA3.
- -> prot_P47095 in the cytoplasm. prot_P47095_exchange, encoded by MDE1.
- S-methyl-5-thio-D-ribulose 1-phosphate + 1.6835e-05 prot_P47095 -> 5-(methylsulfanyl)-2,3-dioxopentyl phosphate + H2O in the cytoplasm. 5-methylthio-5-deoxy-D-ribulose 1-phosphate dehydratase (No1), encoded by MDE1.
- -> prot_P47125 in the cytoplasm. prot_P47125_exchange, encoded by BNA2.
- -> prot_P47143 in the cytoplasm. prot_P47143_exchange, encoded by ADO1.
- -> prot_P47147 in the cytoplasm. prot_P47147_exchange, encoded by YMR1.
- -> prot_P47165 in the cytoplasm. prot_P47165_exchange, encoded by XPT1.
- 9H-xanthine + PRPP + 9.9206e-09 prot_P47165 -> diphosphate + xanthosine-5-phosphate in the cytoplasm. xanthine phosphoribosyltransferase (No1), encoded by XPT1.
- H2O + xanthosine-5-phosphate -> phosphate + xanthosine in the cytoplasm. 5'-nucleotidase (XMP), no gene assigned.
- -> prot_P47169 in the cytoplasm. prot_P47169_exchange, encoded by MET5.
- -> prot_P47771 in the cytoplasm. prot_P47771_exchange, encoded by ALD2.
- -> prot_P48016 in the cytoplasm. prot_P48016_exchange, encoded by ATH1.
- -> prot_P48360 in the cytoplasm. prot_P48360_exchange, encoded by ARH1.
- pmet_r_0043 + 5.4897e-06 prot_P48360 -> 3-hexaprenyl-4,5-dihydroxybenzoic acid in the cytoplasm. 3-hexaprenyl-4,5-dihydroxybenzoate hydroxylase (No2), encoded by ARH1.
- 3-hexaprenyl-4,5-dihydroxybenzoic acid [cytoplasm] -> 3-hexaprenyl-4,5-dihydroxybenzoic acid [mitochondrion]. 3-hexaprenyl-4,5-dihydroxybenzoate transport, no gene assigned.
- 3-hexaprenyl-4,5-dihydroxybenzoic acid [mitochondrion] -> 3-hexaprenyl-4,5-dihydroxybenzoic acid [cytoplasm]. 3-hexaprenyl-4,5-dihydroxybenzoate transport (reversible), no gene assigned.